A KEGG organism pathway
Organism: Gloeomargarita lithophora (Prokaryotes > Bacteria > Cyanobacteriota > Gloeomargarita)
The steps and any description are KEGG's general ones. This genome's genes are matched to them by orthology.

Reactions:
  3-Hydroxyanthranilate => Cinnavalininate. 2 3-Hydroxyanthranilate + 4 Oxygen <=> Cinnavalininate + 2 Superoxide + 2 Hydrogen peroxide + 2 H+ (R02670, EC 1.11.1.21). Catalysed by catalase-peroxidase: katG (GlitD10_2421).
  2-Oxoadipate => Glutaryl-CoA. 2-Oxoadipate + CoA + NAD+ <=> Glutaryl-CoA + CO2 + NADH + H+ (R01933, EC 1.2.1.-). Catalysed by dihydrolipoyl dehydrogenase: lpd (GlitD10_2229).

This pathway is Tryptophan metabolism - Gloeomargarita lithophora.
KEGG pathway glt00380
Class: Metabolism > Amino acid metabolism
